A KEGG organism pathway
Organism: Anaerostipes hadrus (Prokaryotes > Bacteria > Clostridia > Anaerostipes)
Derived from the reference map by orthology, which does not show that the pathway is active here.

[Interactions and regulation (reference wiring, genes placed by orthology)]
- CL2_07270 [ptsI] activates CL2_07280 [ptsH] group (CL2_07280 [ptsH], CL2_23480 [ptsH], CL2_17330 [ptsH], CL2_20930 [ptsH]) by phosphorylation.
- CL2_07280 [ptsH] group activates CL2_19770 [crr], CL2_17000 [nagE], CL2_16080 [scrA]/CL2_24730 [scrA], CL2_08970 [bglF], the complex of CL2_25030 [celB] + CL2_25040 [celA] + CL2_25050 [celC], CL2_01410 [cmtB] group (CL2_01410 [cmtB], CL2_01400 [mtlA], CL2_12060 [mtlA], CL2_16470 [mtlA]), the complex of CL2_18020 [manZ] + CL2_18010 [manY]/CL2_27200 [manY] + CL2_08750 [manXa]/CL2_18000 [manX]/CL2_08760 [manX], the complex of CL2_07350 [sorM] + CL2_07360 [sorA] + CL2_07370 [sorB] + CL2_07380 [sorF], CL2_27180 [agaF], the complex of CL2_10450 [srlE] + CL2_08860 [srlB]/CL2_10460 [srlB]/CL2_16340 [srlB] + CL2_10440 [srlA], the complex of CL2_20410 [gatB] group (CL2_20410 [gatB], CL2_21950 [gatB], CL2_27720 [gatB], CL2_16730 [gatB]) + CL2_16720 [gatC]/CL2_27790 [gatC]/CL2_20420 [gatC] + CL2_20400 [gatA]/CL2_27710 [gatA]/CL2_16710 [gatA], the complex of CL2_22920 [ulaA]/CL2_23260 [ulaA]/CL2_28400 [ulaA] + CL2_22900 [ulaC]/CL2_23250 [ulaC]/CL2_28390 [ulaC] + CL2_22910 [ulaB]/CL2_23270 [ulaB]/CL2_28410 [ulaB], the complex of CL2_05460 [gfrD] + CL2_05450 [gfrC] + CL2_05440 [gfrB] + CL2_05390 [gfrA] and CL2_18050 [ptsG]/CL2_19970 [ptsG] by phosphorylation.
- CL2_19770 [crr] is linked to D-Glucose 6-phosphate (relation type not given).
- The complex of CL2_18020 [manZ] + CL2_18010 [manY]/CL2_27200 [manY] + CL2_08750 [manXa]/CL2_18000 [manX]/CL2_08760 [manX] is linked to D-Mannose 6-phosphate (relation type not given).
- CL2_18050 [ptsG]/CL2_19970 [ptsG] is linked to D-Glucose 6-phosphate (relation type not given).
- CL2_17000 [nagE] is linked to N-Acetyl-D-glucosamine 6-phosphate (relation type not given).
- CL2_19770 [crr] is linked to Maltose 6'-phosphate/D-Glucose 6-phosphate (relation type not given).
- The complex of CL2_05460 [gfrD] + CL2_05450 [gfrC] + CL2_05440 [gfrB] + CL2_05390 [gfrA] is linked to Fructoselysine 6-phosphate/Glucoselysine-6-phosphate (relation type not given).
- The complex of CL2_07350 [sorM] + CL2_07360 [sorA] + CL2_07370 [sorB] + CL2_07380 [sorF] is linked to Sorbose 1-phosphate (relation type not given).
- CL2_08970 [bglF] is linked to Arbutin 6-phosphate/Salicin 6-phosphate (relation type not given).
- CL2_16080 [scrA]/CL2_24730 [scrA] is linked to Sucrose 6-phosphate (relation type not given).
- CL2_19770 [crr] is linked to Arbutin 6-phosphate/Salicin 6-phosphate/6-Phospho-beta-D-glucosyl-(1,4)-D-glucose (relation type not given).
- CL2_27180 [agaF] is linked to D-Galactosamine 6-phosphate (relation type not given).
- CL2_27180 [agaF] is linked to N-Acetyl-D-galactosamine 6-phosphate (relation type not given).
- CL2_19770 [crr] is linked to N-Acetylmuramic acid 6-phosphate (relation type not given).
- CL2_19770 [crr] is linked to alpha,alpha'-Trehalose 6-phosphate (relation type not given).
- The complex of CL2_20410 [gatB] group + CL2_16720 [gatC]/CL2_27790 [gatC]/CL2_20420 [gatC] + CL2_20400 [gatA]/CL2_27710 [gatA]/CL2_16710 [gatA] is linked to Galactitol 1-phosphate (relation type not given).
- The complex of CL2_10450 [srlE] + CL2_08860 [srlB]/CL2_10460 [srlB]/CL2_16340 [srlB] + CL2_10440 [srlA] is linked to Sorbitol 6-phosphate (relation type not given).
- CL2_01410 [cmtB] group is linked to D-Mannitol 1-phosphate (relation type not given).
- The complex of CL2_22920 [ulaA]/CL2_23260 [ulaA]/CL2_28400 [ulaA] + CL2_22900 [ulaC]/CL2_23250 [ulaC]/CL2_28390 [ulaC] + CL2_22910 [ulaB]/CL2_23270 [ulaB]/CL2_28410 [ulaB] is linked to L-Ascorbate 6-phosphate (relation type not given).
- The complex of CL2_25030 [celB] + CL2_25040 [celA] + CL2_25050 [celC] is linked to N,N'-Diacetylchitobiose 6'-phosphate/6-Phospho-beta-D-glucosyl-(1,4)-D-glucose (relation type not given).
- CL2_07280 [ptsH] group activates CL2_01670 [fruA] group (CL2_01670 [fruA], CL2_19900 [fruA], CL2_30920 [fruA], CL2_02510 [fruA], CL2_09360 [fruAb], CL2_01660 [fruAb], CL2_19890 [fruAb], CL2_02500 [fruAb], CL2_01650 [fruB], CL2_19880 [fruB]) by phosphorylation.
- D-Glucose is linked to CL2_19770 [crr] (relation type not given).
- D-Mannose is linked to the complex of CL2_18020 [manZ] + CL2_18010 [manY]/CL2_27200 [manY] + CL2_08750 [manXa]/CL2_18000 [manX]/CL2_08760 [manX] (relation type not given).
- CL2_01100 [fruK] is linked to beta-D-Fructose 1,6-bisphosphate (relation type not given).
- N-Acetyl-D-glucosamine is linked to CL2_17000 [nagE] (relation type not given).
- Maltose/D-Glucose is linked to CL2_19770 [crr] (relation type not given).
- D-Glucose/D-Glucoside is linked to CL2_18050 [ptsG]/CL2_19970 [ptsG] (relation type not given).
- Sorbose is linked to the complex of CL2_07350 [sorM] + CL2_07360 [sorA] + CL2_07370 [sorB] + CL2_07380 [sorF] (relation type not given).
- Fructoselysine/Glucoselysine is linked to the complex of CL2_05460 [gfrD] + CL2_05450 [gfrC] + CL2_05440 [gfrB] + CL2_05390 [gfrA] (relation type not given).
- Sucrose is linked to CL2_16080 [scrA]/CL2_24730 [scrA] (relation type not given).
- Arbutin/Salicin is linked to CL2_08970 [bglF] (relation type not given).
- Arbutin/Salicin/Cellobiose is linked to CL2_19770 [crr] (relation type not given).
- N-Acetyl-D-galactosamine is linked to CL2_27180 [agaF] (relation type not given).
- D-Galactosamine is linked to CL2_27180 [agaF] (relation type not given).
- alpha,alpha-Trehalose is linked to CL2_19770 [crr] (relation type not given).
- N-Acetylmuramate is linked to CL2_19770 [crr] (relation type not given).
- D-Sorbitol is linked to the complex of CL2_10450 [srlE] + CL2_08860 [srlB]/CL2_10460 [srlB]/CL2_16340 [srlB] + CL2_10440 [srlA] (relation type not given).
- Galactitol is linked to the complex of CL2_20410 [gatB] group + CL2_16720 [gatC]/CL2_27790 [gatC]/CL2_20420 [gatC] + CL2_20400 [gatA]/CL2_27710 [gatA]/CL2_16710 [gatA] (relation type not given).
- Mannitol is linked to CL2_01410 [cmtB] group (relation type not given).
- Ascorbate is linked to the complex of CL2_22920 [ulaA]/CL2_23260 [ulaA]/CL2_28400 [ulaA] + CL2_22900 [ulaC]/CL2_23250 [ulaC]/CL2_28390 [ulaC] + CL2_22910 [ulaB]/CL2_23270 [ulaB]/CL2_28410 [ulaB] (relation type not given).
- Cellobiose/Chitobiose is linked to the complex of CL2_25030 [celB] + CL2_25040 [celA] + CL2_25050 [celC] (relation type not given).

[Genes]
- CL2_07270: phosphoenolpyruvate--protein phosphotransferase [K08483; EC 2.7.3.9]
- CL2_07280: Phosphotransferase System HPr (HPr) Family [K02784]
- CL2_23480: Phosphotransferase System HPr (HPr) Family [K02784]
- CL2_17330: PTS HPr component phosphorylation site. [K02784]
- CL2_20930: Phosphotransferase System HPr (HPr) Family [K02784]
- CL2_18050: PTS system, glucose subfamily, IIA component [K20118; EC 2.7.1.199]
- CL2_19970: PTS system IIA component, Glc family (TC 4.A.1)/PTS system IIB component, Glc family (TC 4.A.1)/PTS system IIC component, Glc family (TC 4.A.1) [K20118; EC 2.7.1.199]
- CL2_19770: PTS system, glucose subfamily, IIA component [K02777; EC 2.7.1.-]
- CL2_17000: PTS system N-acetylglucosamine-specific IIB component, Glc family (TC 4.A.1.1.2)/PTS system N-acetylglucosamine-specific IIC component, Glc family (TC 4.A.1.1.2) [K02804; EC 2.7.1.193]
- CL2_16080: PTS system sucrose-specific IIA component, Glc family (TC 4.A.1.2.12)/PTS system sucrose-specific IIB component, Glc family (TC 4.A.1.2.12)/PTS system sucrose-specific IIC component, Glc family (TC 4.A.1.2.12) [K02810; EC 2.7.1.211]
- CL2_24730: PTS system, glucose subfamily, IIA component [K02810; EC 2.7.1.211]
- CL2_08970: PTS system beta-glucoside-specific IIA component, Glc family (TC 4.A.1.2.5)/PTS system beta-glucoside-specific IIB component, Glc family (TC 4.A.1.2.5)/PTS system beta-glucoside-specific IIC component, Glc family (TC 4.A.1.2.5) [K02757; EC 2.7.1.-]
- CL2_19740: PTS system maltose-specific IIB component, Glc family (TC 4.A.1.1.8)/PTS system maltose-specific IIC component, Glc family (TC 4.A.1.1.8) [K02750; EC 2.7.1.208, 2.7.1.-]
- CL2_01410: Mannitol/fructose-specific phosphotransferase system, IIA domain [K02798; EC 2.7.1.197]
- CL2_01400: Phosphotransferase system, mannitol-specific IIBC component [K02800; EC 2.7.1.197]
- CL2_12060: PTS system D-mannitol-specific IIA component, Fru family (TC 4.A.2.1.2)/PTS system D-mannitol-specific IIB component, Fru family (TC 4.A.2.1.2)/PTS system D-mannitol-specific IIC component, Fru family (TC 4.A.2.1.2) [K02800; EC 2.7.1.197]
- CL2_16470: PTS system D-mannitol-specific IIA component, Fru family (TC 4.A.2.1.5)/PTS system D-mannitol-specific IIB component, Fru family (TC 4.A.2.1.5)/PTS system D-mannitol-specific IIC component, Fru family (TC 4.A.2.1.5) [K02800; EC 2.7.1.197]
- CL2_25050: Phosphotransferase system cellobiose-specific component IIA [K02759; EC 2.7.1.196, 2.7.1.205]
- CL2_25040: Phosphotransferase system cellobiose-specific component IIB [K02760; EC 2.7.1.196, 2.7.1.205]
- CL2_25030: PTS system, lactose/cellobiose family IIC component [K02761]
- CL2_08750: Phosphotransferase system, mannose/fructose-specific component IIA [K02793; EC 2.7.1.191]
- CL2_18000: Phosphotransferase system, mannose/fructose/N-acetylgalactosamine-specific component IIB [K02794; EC 2.7.1.191]
- CL2_08760: Phosphotransferase system, mannose/fructose/N-acetylgalactosamine-specific component IIB [K02794; EC 2.7.1.191]
- CL2_18010: Phosphotransferase system, mannose/fructose/N-acetylgalactosamine-specific component IIC [K02795]
- CL2_27200: Phosphotransferase system, mannose/fructose/N-acetylgalactosamine-specific component IIC [K02795]
- CL2_18020: PTS system IID component, Man family (TC 4.A.6) [K02796]
- CL2_05390: Phosphotransferase system, mannose/fructose-specific component IIA [K19506; EC 2.7.1.-]
- CL2_05440: Phosphotransferase system, mannose/fructose/N-acetylgalactosamine-specific component IIB [K19507; EC 2.7.1.-]
- CL2_05450: Phosphotransferase system, mannose/fructose/N-acetylgalactosamine-specific component IIC [K19508]
- CL2_05460: PTS system IID component, Man family (TC 4.A.6) [K19509]
- CL2_07380: PTS system D-mannose-specific IIA component, Man family (TC 4.A.6.1.1) [K02812; EC 2.7.1.206]
- CL2_07370: PTS system, mannose/fructose/sorbose family, IIB component [K02813; EC 2.7.1.206]
- CL2_07360: PTS system, mannose/fructose/sorbose family, IIC component [K02814]
- CL2_07350: PTS system, mannose/fructose/sorbose family, IID component [K02815]
- CL2_27180: Phosphotransferase system, mannose/fructose-specific component IIA [K02744; EC 2.7.1.-]
- CL2_08860: Phosphotransferase system sorbitol-specific component IIA [K02781; EC 2.7.1.198]
- CL2_10460: Phosphotransferase system sorbitol-specific component IIA [K02781; EC 2.7.1.198]
- CL2_16340: Phosphotransferase system sorbitol-specific component IIA [K02781; EC 2.7.1.198]
- CL2_10450: PTS system, glucitol/sorbitol-specific, IIBC component [K02782; EC 2.7.1.198]
- CL2_10440: PTS system, glucitol/sorbitol-specific, IIC component [K02783]
- CL2_20400: Phosphotransferase system mannitol/fructose-specific IIA domain (Ntr-type) [K02773; EC 2.7.1.200]
- CL2_27710: Phosphotransferase system mannitol/fructose-specific IIA domain (Ntr-type) [K02773; EC 2.7.1.200]
- CL2_16710: Phosphotransferase system mannitol/fructose-specific IIA domain (Ntr-type) [K02773; EC 2.7.1.200]
- CL2_20410: PTS system, Lactose/Cellobiose specific IIB subunit. [K02774; EC 2.7.1.200]
- CL2_21950: Phosphotransferase system, galactitol-specific IIB component [K02774; EC 2.7.1.200]
- CL2_27720: PTS system galactitol-specific EIIB component, Gat family (TC 4.A.5.1.1) [K02774; EC 2.7.1.200]
- CL2_16730: PTS system, Lactose/Cellobiose specific IIB subunit. [K02774; EC 2.7.1.200]
- CL2_16720: Phosphotransferase system, galactitol-specific IIC component [K02775]
- CL2_27790: PTS system galactitol-specific EIIC component, Gat family (TC 4.A.5.1.1) [K02775]
- CL2_20420: Phosphotransferase system, galactitol-specific IIC component [K02775]
- CL2_22900: Phosphotransferase system mannitol/fructose-specific IIA domain (Ntr-type) [K02821; EC 2.7.1.194]
- CL2_23250: Phosphotransferase system mannitol/fructose-specific IIA domain (Ntr-type) [K02821; EC 2.7.1.194]
- CL2_28390: Phosphotransferase system mannitol/fructose-specific IIA domain (Ntr-type) [K02821; EC 2.7.1.194]
- CL2_22910: Phosphotransferase system, galactitol-specific IIB component [K02822; EC 2.7.1.194]
- CL2_23270: Phosphotransferase system, galactitol-specific IIB component [K02822; EC 2.7.1.194]
- CL2_28410: Phosphotransferase system, galactitol-specific IIB component [K02822; EC 2.7.1.194]
- CL2_22920: Uncharacterized protein conserved in bacteria [K03475]
- CL2_23260: Uncharacterized protein conserved in bacteria [K03475]
- CL2_28400: Uncharacterized protein conserved in bacteria [K03475]
- CL2_01670: PTS system, fructose subfamily, IIC component [K02770; EC 2.7.1.202]
- CL2_19900: PTS system, fructose subfamily, IIC component [K02770; EC 2.7.1.202]
- CL2_30920: PTS system D-fructose-specific IIA component (F1P-forming), Frc family (TC 4.A.2.1.4)/PTS system D-fructose-specific IIB component (F1P-forming), Frc family (TC 4.A.2.1.4)/PTS system D-fructose-specific IIC component (F1P-forming), Frc family (TC 4.A.2.1.4) [K02770; EC 2.7.1.202]
- CL2_02510: PTS system, fructose subfamily, IIC component [K02770; EC 2.7.1.202]
- CL2_09360: PTS system, fructose-specific, IIB component [K02769; EC 2.7.1.202]
- CL2_01660: PTS system, fructose-specific, IIB component [K02769; EC 2.7.1.202]
- CL2_19890: PTS system, fructose-specific, IIB component [K02769; EC 2.7.1.202]
- CL2_02500: PTS system, fructose-specific, IIB component [K02769; EC 2.7.1.202]
- CL2_01650: PTS system, fructose subfamily, IIA component [K02768; EC 2.7.1.202]
- CL2_19880: PTS system, fructose subfamily, IIA component [K02768; EC 2.7.1.202]
- CL2_01100: fructose-1-phosphate kinase [K00882; EC 2.7.1.56]

Name of this pathway: Phosphotransferase system (PTS) - Anaerostipes hadrus
KEGG pathway bprl02060
Class: Environmental Information Processing > Membrane transport
